Nucleotide interconversion in Paeniclostridium sordellii SSCC35109
Subsystem of AGORA2 Paeniclostridium sordellii SSCC35109, a genome-scale metabolic model of Paeniclostridium sordellii SSCC35109, version 2.01. It holds 44 reactions and 32 genes.
Reactions are grouped by the subsystem they have in other AGORA2 strains.

1. 2,3-Cyclic UMP 3-nucleotidohydrolase (23PDE2), EC 3.1.4.16
   2,3-cyclic UMP(1-) + Water → 3-UMP(2-) + proton  (cytoplasm)
   Genes: Paeniclostridium_sordellii_SSCC35109__.RAST.CDS.743 or Paeniclostridium_sordellii_SSCC35109__.RAST.CDS.516
   MetaNetX MNXR34

2. 2,3-Cyclic CMP 3-nucleotidohydrolase (23PDE4), EC 3.1.4.16
   2,3-Cyclic CMP + Water → 3-cmp + proton  (cytoplasm)
   Genes: Paeniclostridium_sordellii_SSCC35109__.RAST.CDS.743 or Paeniclostridium_sordellii_SSCC35109__.RAST.CDS.516
   MetaNetX MNXR35

3. 2,3-Cyclic AMP 3-nucleotidohydrolase (23PDE7), EC 3.1.4.16
   2,3-Cyclic AMP + Water → 3-AMP(2-) + proton  (cytoplasm)
   Genes: Paeniclostridium_sordellii_SSCC35109__.RAST.CDS.516 or Paeniclostridium_sordellii_SSCC35109__.RAST.CDS.743
   MetaNetX MNXR36

4. 2,3-Cyclic GMP 3-nucleotidohydrolase (23PDE9), EC 3.1.4.16
   2,3-Cyclic GMP + Water → 3-GMP + proton  (cytoplasm)
   Genes: Paeniclostridium_sordellii_SSCC35109__.RAST.CDS.743 or Paeniclostridium_sordellii_SSCC35109__.RAST.CDS.516
   MetaNetX MNXR37

5. Adenylate Kinase (ADK1), EC 2.7.4.3
   AMP + ATP ⇌ 2 ADP  (cytoplasm)
   Genes: Paeniclostridium_sordellii_SSCC35109__.RAST.CDS.2017
   Rhea 12976; KEGG R00127; MetaNetX MNXR95450

6. adenylate kinase (Inorganic triphosphate) (ADK2), EC 2.7.4.3
   AMP + triphosphate(5-) ⇌ ADP + Diphosphate  (cytoplasm)
   Genes: Paeniclostridium_sordellii_SSCC35109__.RAST.CDS.2017
   MetaNetX MNXR480

7. ADPribose Diphosphatase (ADPRDP), EC 3.6.1.13
   ADPribose + Water → AMP + 2 proton + alpha-D-Ribose 5-phosphate  (cytoplasm)
   Genes: Paeniclostridium_sordellii_SSCC35109__.RAST.CDS.1195 or Paeniclostridium_sordellii_SSCC35109__.RAST.CDS.2670 or Paeniclostridium_sordellii_SSCC35109__.RAST.CDS.308
   MetaNetX MNXR95480

8. Adenylosuccinate Synthase (ADSS), EC 6.3.4.4
   L-aspartate + GTP + IMP → N6-(1,2-Dicarboxyethyl)-AMP + GDP + 2 proton + hydrogenphosphate  (cytoplasm)
   Genes: Paeniclostridium_sordellii_SSCC35109__.RAST.CDS.3488
   Rhea 15756; KEGG R01135; MetaNetX MNXR95495

9. 3, 5-Bisphosphate Nucleotidase (BPNT), EC 3.1.3.7, 3.1.3.97
   Water + adenosine 3,5-bismonophosphate(4-) → AMP + hydrogenphosphate  (cytoplasm)
   Rhea 10043; KEGG R00188; MetaNetX MNXR96321

10. ATPcytidine 5-Phosphotransferase (CYTDK1), EC 2.7.1.213, 2.7.1.48
   ATP + Cytidine → ADP + CMP + proton  (cytoplasm)
   Genes: Paeniclostridium_sordellii_SSCC35109__.RAST.CDS.2679 or Paeniclostridium_sordellii_SSCC35109__.RAST.CDS.2987
   Rhea 24677; KEGG R00513; MetaNetX MNXR97041

11. cytidine kinase (GTP) (CYTDK2), EC 2.7.1.213, 2.7.1.48
   Cytidine + GTP → CMP + GDP + proton  (cytoplasm)
   Genes: Paeniclostridium_sordellii_SSCC35109__.RAST.CDS.2679 or Paeniclostridium_sordellii_SSCC35109__.RAST.CDS.2987
   Rhea 28165; KEGG R00517; MetaNetX MNXR97042

12. ITPcytidine 5-phosphotransferase (CYTDK3), EC 2.7.4.14
   Cytidine + ITP(3-) → CMP + proton + IDP(3-)  (cytoplasm)
   Genes: Paeniclostridium_sordellii_SSCC35109__.RAST.CDS.1571
   MetaNetX MNXR73711

13. Cytidylate Kinase (CMP) (CYTK1), EC 2.7.4.14, 2.7.4.25
   ATP + CMP ⇌ ADP + CDP  (cytoplasm)
   Genes: Paeniclostridium_sordellii_SSCC35109__.RAST.CDS.1571
   Rhea 11603; KEGG R00512; MetaNetX MNXR97047

14. Nucleoside-Diphosphate Kinase (ATP:CDP) (NDPK3), EC 2.7.4.6
   ATP + CDP ⇌ ADP + CTP  (cytoplasm)
   Rhea 25240; KEGG R00570; MetaNetX MNXR101936

15. ribonucleoside-triphosphate reductase (CTP) (RNTR3), EC 1.17.4.2
   CTP + Reduced thioredoxin → dCTP + Water + Oxidized thioredoxin  (cytoplasm)
   Genes: Paeniclostridium_sordellii_SSCC35109__.RAST.CDS.2481 or Paeniclostridium_sordellii_SSCC35109__.RAST.CDS.2069
   KEGG R02022; MetaNetX MNXR104076

16. Ribonucleoside-Diphosphate Reductase (CDP) (RNDR3), EC 1.17.4.1
   CDP + Reduced thioredoxin → dCDP + Water + Oxidized thioredoxin  (cytoplasm)
   Genes: unknown gene and Paeniclostridium_sordellii_SSCC35109__.RAST.CDS.1578 and Paeniclostridium_sordellii_SSCC35109__.RAST.CDS.1579
   KEGG R02024; MetaNetX MNXR104064

17. Cytidylate Kinase (dCMP) (CYTK2), EC 2.7.4.13, 2.7.4.14, 2.7.4.25
   ATP + dCMP ⇌ ADP + dCDP  (cytoplasm)
   Genes: Paeniclostridium_sordellii_SSCC35109__.RAST.CDS.1571
   Rhea 25097; KEGG R01665; MetaNetX MNXR97053

18. Deoxyadenosine Deaminase (DADA), EC 3.5.4.4
   2-deoxyadenosine + Water + proton → Deoxyinosine + Ammonium  (cytoplasm)
   Genes: Paeniclostridium_sordellii_SSCC35109__.RAST.CDS.1661 or Paeniclostridium_sordellii_SSCC35109__.RAST.CDS.1162
   Rhea 28193; KEGG R02556; MetaNetX MNXR97076

19. Deoxyadenosine Kinase (DADNK), EC 2.7.1.145, 2.7.1.74, 2.7.1.76
   ATP + 2-deoxyadenosine → ADP + dAMP(2-) + proton  (cytoplasm)
   Genes: (Paeniclostridium_sordellii_SSCC35109__.RAST.CDS.3175 or Paeniclostridium_sordellii_SSCC35109__.RAST.CDS.3176) and (Paeniclostridium_sordellii_SSCC35109__.RAST.CDS.3175 or Paeniclostridium_sordellii_SSCC35109__.RAST.CDS.3176)
   Rhea 23455; KEGG R02089; MetaNetX MNXR97079

20. ATP:AMP Phosphotransferase Ec:2.7.4.11 (r0345)
   ATP + dAMP(2-) ⇌ ADP + dADP  (cytoplasm)
   Genes: Paeniclostridium_sordellii_SSCC35109__.RAST.CDS.2017
   MetaNetX MNXR68634

21. guanylate kinase (GMPdATP) (GK2), EC 2.7.4.8
   dATP + GMP ⇌ dADP + GDP  (cytoplasm)
   Genes: Paeniclostridium_sordellii_SSCC35109__.RAST.CDS.2608
   MetaNetX MNXR69139

22. Deoxyuridine Kinase (ATP:Deoxyuridine) (DURIK1), EC 2.7.1.145, 2.7.1.21
   ATP + Deoxyuridine → ADP + dUMP + proton  (cytoplasm)
   Genes: Paeniclostridium_sordellii_SSCC35109__.RAST.CDS.31
   Rhea 28209; KEGG R02099; MetaNetX MNXR97817

23. Deoxyuridine Phosphorylase (DURIPP), EC 2.4.2.1, 2.4.2.2, 2.4.2.3, 2.4.2.4
   Deoxyuridine + hydrogenphosphate ⇌ 2-Deoxy-D-ribose 1-phosphate + uracil  (cytoplasm)
   Genes: Paeniclostridium_sordellii_SSCC35109__.RAST.CDS.498 or Paeniclostridium_sordellii_SSCC35109__.RAST.CDS.1547 or Paeniclostridium_sordellii_SSCC35109__.RAST.CDS.1747 or Paeniclostridium_sordellii_SSCC35109__.RAST.CDS.2674 or Paeniclostridium_sordellii_SSCC35109__.RAST.CDS.1749 or Paeniclostridium_sordellii_SSCC35109__.RAST.CDS.2675
   Rhea 22827; KEGG R02484; MetaNetX MNXR97818

24. IMP Dehydrogenase (IMPD), EC 1.1.1.205
   Water + IMP + Nicotinamide adenine dinucleotide → proton + Nicotinamide adenine dinucleotide - reduced + Xanthosine 5-phosphate  (cytoplasm)
   Genes: Paeniclostridium_sordellii_SSCC35109__.RAST.CDS.12 or Paeniclostridium_sordellii_SSCC35109__.RAST.CDS.976 or Paeniclostridium_sordellii_SSCC35109__.RAST.CDS.3167
   Rhea 11711; KEGG R01130; MetaNetX MNXR100830

25. GMP Synthase (GMPS2), EC 6.3.5.2
   ATP + L-glutamine + Water + Xanthosine 5-phosphate → AMP + L-glutamate + GMP + 2 proton + Diphosphate  (cytoplasm)
   Genes: Paeniclostridium_sordellii_SSCC35109__.RAST.CDS.3166
   Rhea 11683; KEGG R01231; MetaNetX MNXR100384

26. Guanylate Kinase (GMP:ATP) (GK1), EC 2.7.4.8
   ATP + GMP ⇌ ADP + GDP  (cytoplasm)
   Genes: Paeniclostridium_sordellii_SSCC35109__.RAST.CDS.2608
   Rhea 20783; KEGG R00332; MetaNetX MNXR100144

27. Nucleoside-Diphosphate Kinase (ATP:GDP) (NDPK1), EC 2.7.4.6
   ATP + GDP ⇌ ADP + GTP  (cytoplasm)
   Rhea 27689; KEGG R00330; MetaNetX MNXR96119

28. Nucleoside-Diphosphate Kinase (ATP:UDP) (NDPK2), EC 2.7.4.6
   ATP + UDP ⇌ ADP + UTP  (cytoplasm)
   Rhea 25101; KEGG R00156; MetaNetX MNXR101935

29. UTPcytidine 5-phosphotransferase (CYTDK4), EC 2.7.1.48
   Cytidine + UTP → CMP + proton + UDP  (cytoplasm)
   Genes: Paeniclostridium_sordellii_SSCC35109__.RAST.CDS.2679 or Paeniclostridium_sordellii_SSCC35109__.RAST.CDS.2987
   MetaNetX MNXR73672

30. ribonucleoside-triphosphate reductase (UTP) (RNTR4), EC 1.17.4.2
   Reduced thioredoxin + UTP → dUTP + Water + Oxidized thioredoxin  (cytoplasm)
   Genes: Paeniclostridium_sordellii_SSCC35109__.RAST.CDS.2069 or Paeniclostridium_sordellii_SSCC35109__.RAST.CDS.2481
   KEGG R02023; MetaNetX MNXR104079

31. Purine-Nucleoside Phosphorylase (Adenosine) (PUNP1), EC 2.4.2.1
   Adenosine + hydrogenphosphate ⇌ Adenine + alpha-D-Ribose 1-phosphate  (cytoplasm)
   Genes: Paeniclostridium_sordellii_SSCC35109__.RAST.CDS.2674 or Paeniclostridium_sordellii_SSCC35109__.RAST.CDS.498 or Paeniclostridium_sordellii_SSCC35109__.RAST.CDS.1747 or Paeniclostridium_sordellii_SSCC35109__.RAST.CDS.1547
   Rhea 27645; KEGG R01561; MetaNetX MNXR103343

32. adenine deaminase (ADD), EC 3.5.4.2
   Adenine + Water + proton → Hypoxanthine + Ammonium  (cytoplasm)
   Genes: Paeniclostridium_sordellii_SSCC35109__.RAST.CDS.3233
   Rhea 23691; KEGG R01244; MetaNetX MNXR95443

33. Purine-Nucleoside Phosphorylase (Xanthosine) (PUNP7), EC 2.4.2.-, 2.4.2.1
   hydrogenphosphate + xanthosine ⇌ alpha-D-Ribose 1-phosphate + Xanthine  (cytoplasm)
   Genes: Paeniclostridium_sordellii_SSCC35109__.RAST.CDS.498 or Paeniclostridium_sordellii_SSCC35109__.RAST.CDS.1747 or Paeniclostridium_sordellii_SSCC35109__.RAST.CDS.1547 or Paeniclostridium_sordellii_SSCC35109__.RAST.CDS.2674
   Rhea 27641; KEGG R02297; MetaNetX MNXR103349

34. Ribonucleoside-Diphosphate Reductase (ADP) (RNDR1), EC 1.17.4.1
   ADP + Reduced thioredoxin → dADP + Water + Oxidized thioredoxin  (cytoplasm)
   Genes: unknown gene and Paeniclostridium_sordellii_SSCC35109__.RAST.CDS.1579 and Paeniclostridium_sordellii_SSCC35109__.RAST.CDS.1578
   KEGG R02017; MetaNetX MNXR104060

35. Ribonucleoside-Diphosphate Reductase (GDP) (RNDR2), EC 1.17.4.1
   GDP + Reduced thioredoxin → dGDP + Water + Oxidized thioredoxin  (cytoplasm)
   Genes: unknown gene and Paeniclostridium_sordellii_SSCC35109__.RAST.CDS.1578 and Paeniclostridium_sordellii_SSCC35109__.RAST.CDS.1579
   KEGG R02019; MetaNetX MNXR104062

36. Deoxyguanylate Kinase (dGMP:ATP) (DGK1), EC 2.7.4.12, 2.7.4.13, 2.7.4.8
   ATP + dGMP ⇌ ADP + dGDP  (cytoplasm)
   Genes: Paeniclostridium_sordellii_SSCC35109__.RAST.CDS.2608
   Rhea 12700; KEGG R02090; MetaNetX MNXR97320

37. Ribonucleoside-Diphosphate Reductase (UDP) (RNDR4), EC 1.17.4.1
   Reduced thioredoxin + UDP → dUDP + Water + Oxidized thioredoxin  (cytoplasm)
   Genes: unknown gene and Paeniclostridium_sordellii_SSCC35109__.RAST.CDS.1578 and Paeniclostridium_sordellii_SSCC35109__.RAST.CDS.1579
   KEGG R02018; MetaNetX MNXR104066

38. ribonucleoside-triphosphate reductase (ATP) (RNTR1), EC 1.17.4.2
   ATP + Reduced thioredoxin → dATP + Water + Oxidized thioredoxin  (cytoplasm)
   Genes: Paeniclostridium_sordellii_SSCC35109__.RAST.CDS.2069 or Paeniclostridium_sordellii_SSCC35109__.RAST.CDS.2481
   KEGG R02014; MetaNetX MNXR104070

39. ribonucleoside-triphosphate reductase (GTP) (RNTR2), EC 1.17.4.2
   GTP + Reduced thioredoxin → dGTP + Water + Oxidized thioredoxin  (cytoplasm)
   Genes: Paeniclostridium_sordellii_SSCC35109__.RAST.CDS.2069 or Paeniclostridium_sordellii_SSCC35109__.RAST.CDS.2481
   KEGG R02020; MetaNetX MNXR104073

40. Thymidine Kinase (ATP:Thymidine) (TMDK1), EC 2.7.1.145, 2.7.1.21
   ATP + Thymidine → ADP + dTMP + proton  (cytoplasm)
   Genes: Paeniclostridium_sordellii_SSCC35109__.RAST.CDS.31
   KEGG R01567; MetaNetX MNXR104885

41. DTMP Kinase (DTMPK), EC 2.7.4.12, 2.7.4.13, 2.7.4.9
   ATP + dTMP → ADP + dTDP  (cytoplasm)
   Genes: Paeniclostridium_sordellii_SSCC35109__.RAST.CDS.90
   Rhea 13520; KEGG R02094; MetaNetX MNXR97804

42. Nucleoside-Diphosphate Kinase (ATP:dTDP) (NDPK4), EC 2.7.4.6
   ATP + dTDP ⇌ ADP + dTTP  (cytoplasm)
   Rhea 27685; KEGG R02093; MetaNetX MNXR101937

43. UMP Kinase (UMPK), EC 2.7.4.14, 2.7.4.22, 2.7.4.4
   ATP + UMP ⇌ ADP + UDP  (cytoplasm)
   KEGG R00158; MetaNetX MNXR105118

44. ATP:Deoxyguanosine 5-Phosphotransferase (r0456), EC 2.7.1.113
   ATP + Deoxyguanosine → ADP + dGMP + proton  (cytoplasm)
   Genes: (Paeniclostridium_sordellii_SSCC35109__.RAST.CDS.3176 or Paeniclostridium_sordellii_SSCC35109__.RAST.CDS.3175) and (Paeniclostridium_sordellii_SSCC35109__.RAST.CDS.3176 or Paeniclostridium_sordellii_SSCC35109__.RAST.CDS.3175)
   MetaNetX MNXR1527

Genes: Paeniclostridium_sordellii_SSCC35109__.RAST.CDS.743, Paeniclostridium_sordellii_SSCC35109__.RAST.CDS.516, Paeniclostridium_sordellii_SSCC35109__.RAST.CDS.3233, Paeniclostridium_sordellii_SSCC35109__.RAST.CDS.2017, Paeniclostridium_sordellii_SSCC35109__.RAST.CDS.1195, Paeniclostridium_sordellii_SSCC35109__.RAST.CDS.2670, Paeniclostridium_sordellii_SSCC35109__.RAST.CDS.308, Paeniclostridium_sordellii_SSCC35109__.RAST.CDS.3488, Paeniclostridium_sordellii_SSCC35109__.RAST.CDS.2679, Paeniclostridium_sordellii_SSCC35109__.RAST.CDS.2987, Paeniclostridium_sordellii_SSCC35109__.RAST.CDS.1571, Paeniclostridium_sordellii_SSCC35109__.RAST.CDS.1661, Paeniclostridium_sordellii_SSCC35109__.RAST.CDS.1162, Paeniclostridium_sordellii_SSCC35109__.RAST.CDS.3175, Paeniclostridium_sordellii_SSCC35109__.RAST.CDS.3176, Paeniclostridium_sordellii_SSCC35109__.RAST.CDS.2608, Paeniclostridium_sordellii_SSCC35109__.RAST.CDS.90, Paeniclostridium_sordellii_SSCC35109__.RAST.CDS.31, Paeniclostridium_sordellii_SSCC35109__.RAST.CDS.498, Paeniclostridium_sordellii_SSCC35109__.RAST.CDS.1547, Paeniclostridium_sordellii_SSCC35109__.RAST.CDS.1747, Paeniclostridium_sordellii_SSCC35109__.RAST.CDS.2674, Paeniclostridium_sordellii_SSCC35109__.RAST.CDS.1749, Paeniclostridium_sordellii_SSCC35109__.RAST.CDS.2675, Paeniclostridium_sordellii_SSCC35109__.RAST.CDS.3166, Paeniclostridium_sordellii_SSCC35109__.RAST.CDS.12, Paeniclostridium_sordellii_SSCC35109__.RAST.CDS.976, Paeniclostridium_sordellii_SSCC35109__.RAST.CDS.3167, Paeniclostridium_sordellii_SSCC35109__.RAST.CDS.1579, Paeniclostridium_sordellii_SSCC35109__.RAST.CDS.1578, Paeniclostridium_sordellii_SSCC35109__.RAST.CDS.2069, Paeniclostridium_sordellii_SSCC35109__.RAST.CDS.2481